Lipoprotein biosynthesis (signal peptide cleavage) in Virgisporangium ochraceum

Class: Protein modification. Proteins placed by automatic annotation (unreviewed entries).

Other members. Genes: lspA (Voc01_035310, A0A8J3ZQJ1)
